A KEGG organism pathway
Organism: Thiopseudomonas alkaliphila (Prokaryotes > Bacteria > other Gammaproteobacteria > Thiopseudomonas)
The steps and any description are KEGG's general ones. This genome's genes are matched to them by orthology.

[Reaction sequence 1]
(1) Pyruvate + Thiamin diphosphate => 2-(alpha-Hydroxyethyl)thiamine diphosphate. Pyruvate + Thiamin diphosphate <=> 2-(alpha-Hydroxyethyl)thiamine diphosphate + CO2 (R00014, EC 1.2.4.1). Catalysed by pyruvate dehydrogenase E1 component: aceE (AKN87_06630).
(2) 2-(alpha-Hydroxyethyl)thiamine diphosphate + Enzyme N6-(lipoyl)lysine <=> [Dihydrolipoyllysine-residue acetyltransferase] S-acetyldihydrolipoyllysine + Thiamin diphosphate (R03270, EC 1.2.4.1). Catalysed by pyruvate dehydrogenase E1 component: aceE.
(3) [Dihydrolipoyllysine-residue acetyltransferase] S-acetyldihydrolipoyllysine <=> Acetyl-CoA + Enzyme N6-(dihydrolipoyl)lysine. Acetyl-CoA + Enzyme N6-(dihydrolipoyl)lysine <=> CoA + [Dihydrolipoyllysine-residue acetyltransferase] S-acetyldihydrolipoyllysine (R02569, EC 2.3.1.12). Catalysed by pyruvate dehydrogenase E2 component (dihydrolipoyllysine-residue acetyltransferase): AKN87_06625.
Alternative to steps 1-3: Pyruvate => Acetyl-CoA. Pyruvate + CoA + NAD+ <=> Acetyl-CoA + CO2 + NADH + H+ (R00209, EC 1.2.1.104). Catalysed by pyruvate dehydrogenase E1 component: aceE; dihydrolipoyl dehydrogenase: AKN87_02570, AKN87_04720; pyruvate dehydrogenase E2 component (dihydrolipoyllysine-residue acetyltransferase): AKN87_06625.
(4) Enzyme N6-(dihydrolipoyl)lysine <=> Enzyme N6-(lipoyl)lysine. Enzyme N6-(dihydrolipoyl)lysine + NAD+ <=> Enzyme N6-(lipoyl)lysine + NADH + H+ (R07618, EC 1.8.1.4). Catalysed by dihydrolipoyl dehydrogenase: AKN87_02570, AKN87_04720.

[Reaction sequence 2]
(1) Acetyl-CoA <=> Acetyl phosphate. Acetyl-CoA + Orthophosphate <=> CoA + Acetyl phosphate (R00230, EC 2.3.1.8). Catalysed by phosphate acetyltransferase: AKN87_06830.
(2) Acetyl phosphate <=> Acetate. ATP + Acetate <=> ADP + Acetyl phosphate (R00315, EC 2.7.2.1). Catalysed by acetate kinase: AKN87_06825.

[Reaction sequence 3 (genes listed for only part of it)]
(1) Phosphoenolpyruvate => Oxaloacetate. Orthophosphate + Oxaloacetate <=> H2O + Phosphoenolpyruvate + CO2 (R00345, EC 4.1.1.31). Catalysed by phosphoenolpyruvate carboxylase: AKN87_11255.
(2) Oxaloacetate <=> (S)-Malate. Reaction R00343. No gene is listed for this step.
(3) (S)-Malate <=> Pyruvate + CO2. (S)-Malate + NADP+ <=> Pyruvate + CO2 + NADPH + H+ (R00216, EC 1.1.1.40). Catalysed by malate dehydrogenase (oxaloacetate-decarboxylating)(NADP+): AKN87_06975.
(4) Pyruvate <=> Phosphoenolpyruvate. Reaction R00206. No gene is listed for this step.

[Further reactions]
Pyruvate <=> Phosphoenolpyruvate. ATP + Pyruvate + H2O <=> AMP + Phosphoenolpyruvate + Orthophosphate (R00199, EC 2.7.9.2). Catalysed by pyruvate, water dikinase: AKN87_05310.
Phosphoenolpyruvate => Pyruvate. ATP + Pyruvate <=> ADP + Phosphoenolpyruvate (R00200, EC 2.7.1.40). Catalysed by pyruvate kinase: AKN87_03840.
Acetate <=> Acetyl adenylate. ATP + Acetate <=> Diphosphate + Acetyl adenylate (R00316, EC 6.2.1.1). Catalysed by acetyl-CoA synthetase: AKN87_05535.
Acetyl adenylate <=> Acetyl-CoA. Acetyl adenylate + CoA <=> AMP + Acetyl-CoA (R00236, EC 6.2.1.1). Catalysed by acetyl-CoA synthetase: AKN87_05535.
Acetyl-CoA => Acetoacetyl-CoA. 2 Acetyl-CoA <=> CoA + Acetoacetyl-CoA (R00238, EC 2.3.1.9). Catalysed by acetyl-CoA C-acetyltransferase: AKN87_05525, AKN87_05870, AKN87_10570.
Acetyl-CoA => (S)-Malate. (S)-Malate + CoA <=> Acetyl-CoA + H2O + Glyoxylate (R00472, EC 2.3.3.9). Catalysed by malate synthase: AKN87_10230.
Acetate <=> Acetyl-CoA. Succinyl-CoA + Acetate <=> Acetyl-CoA + Succinate (R10343, EC 2.8.3.18). Catalysed by succinyl-CoA:acetate CoA-transferase: AKN87_07040.
Acetyl-CoA => Malonyl-CoA. ATP + Acetyl-CoA + HCO3- <=> ADP + Orthophosphate + Malonyl-CoA (R00742, EC 6.4.1.2). Catalysed by acetyl-CoA carboxylase, biotin carboxylase subunit: AKN87_05945; acetyl-CoA carboxylase carboxyl transferase subunit alpha: AKN87_03225; acetyl-CoA carboxylase carboxyl transferase subunit beta: AKN87_12020; acetyl-CoA carboxylase biotin carboxyl carrier protein: AKN87_05940.
Acetyl-CoA => alpha-Isopropylmalate. alpha-Isopropylmalate + CoA <=> Acetyl-CoA + 3-Methyl-2-oxobutanoic acid + H2O (R01213, EC 2.3.3.13). Catalysed by 2-isopropylmalate synthase: AKN87_05485, AKN87_10615.
(R)-Lactate => Pyruvate. (R)-Lactate + Acceptor <=> Pyruvate + Reduced acceptor (R00297, EC 1.1.99.6). Catalysed by D-lactate dehydrogenase: AKN87_06605.
Oxaloacetate <=> Phosphoenolpyruvate. ATP + Oxaloacetate <=> ADP + Phosphoenolpyruvate + CO2 (R00341, EC 4.1.1.49). Catalysed by phosphoenolpyruvate carboxykinase (ATP): AKN87_10695.
Phosphoenolpyruvate => Pyruvate. Nucleoside triphosphate + Pyruvate <=> NDP + Phosphoenolpyruvate (R02320, EC 2.7.1.40). Catalysed by pyruvate kinase: AKN87_03840.
Oxaloacetate => Pyruvate. Oxaloacetate + 2 Sodium cation <=> Pyruvate + CO2 + 2 Sodium cation (R12212, EC 7.2.4.2). Catalysed by oxaloacetate decarboxylase (Na+ extruding) subunit alpha: AKN87_04280; oxaloacetate decarboxylase (Na+ extruding) subunit gamma: AKN87_04285; carboxybiotin decarboxylase: AKN87_04275.
(S)-Malate <=> Fumarate. (S)-Malate <=> Fumarate + H2O (R01082, EC 4.2.1.2). Catalysed by fumarate hydratase, class I: AKN87_06840; fumarate hydratase, class II: AKN87_04355.
(S)-Malate <=> Oxaloacetate. (S)-Malate + FAD <=> Oxaloacetate + FADH2 (R01257, EC 1.1.5.4). Catalysed by malate dehydrogenase (quinone): AKN87_06250.
Acetaldehyde <=> Acetate. Acetaldehyde + NADP+ + H2O <=> Acetate + NADPH + H+ (R00711, EC 1.2.1.-). Catalysed by aldehyde dehydrogenase: AKN87_02745.
Ethanol <=> Acetaldehyde. Ethanol + NAD+ <=> Acetaldehyde + NADH + H+ (R00754, EC 1.1.1.1). Catalysed by S-(hydroxymethyl)glutathione dehydrogenase / alcohol dehydrogenase: AKN87_02130; alcohol dehydrogenase: AKN87_00850.
(R)-S-Lactoylglutathione => (R)-Lactate. (R)-S-Lactoylglutathione + H2O <=> Glutathione + (R)-Lactate (R01736, EC 3.1.2.6). Catalysed by hydroxyacylglutathione hydrolase: AKN87_05140, AKN87_03555.
(R)-S-Lactoylglutathione <=> Methylglyoxal. (R)-S-Lactoylglutathione <=> Glutathione + Methylglyoxal (R02530, EC 4.4.1.5). Catalysed by lactoylglutathione lyase: AKN87_02230.
Ethanol <=> Acetaldehyde. Ethanol + 2 Ferricytochrome c <=> 2 Ferrocytochrome c + Acetaldehyde + 2 H+ (R05198, EC 1.1.2.8). Catalysed by alcohol dehydrogenase (cytochrome c): AKN87_02765.

Name of this pathway: Pyruvate metabolism - Thiopseudomonas alkaliphila
KEGG pathway pbb00620
Class: Metabolism > Carbohydrate metabolism

[Modules complete in this genome]
Phosphate acetyltransferase-acetate kinase pathway, acetyl-CoA => acetate (M00579)
Pyruvate oxidation, pyruvate => acetyl-CoA (M00307)
